Chorismate biosynthesis in Nonomuraea deserti

Class: Metabolic intermediate biosynthesis. Proteins placed by automatic annotation (unreviewed entries).

Sub-pathway: chorismate from D-erythrose 4-phosphate and phosphoenolpyruvate
Step 1 of 7: 3-deoxy-7-phosphoheptulonate synthase (EC 2.5.1.54). Genes: E1292_44450 (A0A4R4UM46)
  D-erythrose 4-phosphate + phosphoenolpyruvate + H2O = 7-phospho-2-dehydro-3-deoxy-D-arabino-heptonate + phosphate [RHEA:14717]
Step 2 of 7: 3-dehydroquinate synthase (EC 4.2.3.4). Genes: aroB (E1292_47465, A0A4R4UD05)
  7-phospho-2-dehydro-3-deoxy-D-arabino-heptonate = 3-dehydroquinate + phosphate [RHEA:21968]
Step 3 of 7: 3-dehydroquinate dehydratase (EC 4.2.1.10). Genes: aroQ (E1292_47460, A0A4R4UEX8)
  3-dehydroquinate = 3-dehydroshikimate + H2O [RHEA:21096]
Step 4 of 7: shikimate dehydrogenase (NADP(+)) (EC 1.1.1.25). Genes: aroE (E1292_08180, A0A4R4W5H1)
  shikimate + NADP(+) = 3-dehydroshikimate + NADPH + H(+) [RHEA:17737]
Step 4 of 7: shikimate dehydrogenase (NADP(+)) (EC 1.1.1.25); quinate/shikimate dehydrogenase [NAD(P)(+)] (EC 1.1.1.282); quinate/shikimate dehydrogenase (NAD(+)) (EC 1.1.1.24). Genes: aroE (E1292_34815, A0A4R4VFX7)
  shikimate + NADP(+) = 3-dehydroshikimate + NADPH + H(+) [RHEA:17737]
  shikimate + NAD(+) = 3-dehydroshikimate + NADH + H(+) [RHEA:17741]
  L-quinate + NAD(+) = 3-dehydroquinate + NADH + H(+) [RHEA:22364]
Step 5 of 7: shikimate kinase (EC 2.7.1.71). Genes: aroK (E1292_47470, A0A4V2Y644)
  shikimate + ATP = 3-phosphoshikimate + ADP + H(+) [RHEA:13121]
Step 6 of 7: 3-phosphoshikimate 1-carboxyvinyltransferase (EC 2.5.1.19). Genes: aroA (E1292_09200, A0A4V2YC11)
  3-phosphoshikimate + phosphoenolpyruvate = 5-O-(1-carboxyvinyl)-3-phosphoshikimate + phosphate [RHEA:21256]
Step 7 of 7: chorismate synthase (EC 4.2.3.5). Genes: aroC (E1292_47475, A0A4R4UAH3)
  5-O-(1-carboxyvinyl)-3-phosphoshikimate = chorismate + phosphate [RHEA:21020]
